# Solute transport > carrier-mediated transport > APC superfamily > AAAP family

Organism: Petunia axillaris
Source: MapMan bin assignment (PLAZA 5.0)

Solute transport > carrier-mediated transport > APC superfamily > AAAP family > amino acid transporter (AAP) (8):
Peaxi162Scf00232g00418 Peaxi162Scf00163g00178 Peaxi162Scf00310g00037 Peaxi162Scf00016g03122 Peaxi162Scf00051g01815 Peaxi162Scf00042g02619 Peaxi162Scf01174g00016 Peaxi162Scf00160g00840

Solute transport > carrier-mediated transport > APC superfamily > AAAP family > amino acid transporter (LHT) (15):
Peaxi162Scf00464g00048, Peaxi162Scf01514g00025, Peaxi162Scf00362g00351, Peaxi162Scf00380g00711, Peaxi162Scf00797g00111, Peaxi162Scf01481g00036, Peaxi162Scf00597g00046, Peaxi162Scf00700g00153, Peaxi162Scf00089g00325, Peaxi162Scf00464g00435, Peaxi162Scf00875g00229, Peaxi162Scf00756g00019, Peaxi162Scf00875g00228, Peaxi162Scf00128g00841, Peaxi162Scf00420g00350

Solute transport > carrier-mediated transport > APC superfamily > AAAP family > proline transporter (ProT) (5):
Peaxi162Scf00401g00003, Peaxi162Scf00951g00333, Peaxi162Scf00951g00334, Peaxi162Scf00957g00015, Peaxi162Scf00957g00018

Solute transport > carrier-mediated transport > APC superfamily > AAAP family > amino acid transporter (ANT) (4):
Peaxi162Scf00003g02813 Peaxi162Scf00040g00315 Peaxi162Scf00121g00244 Peaxi162Scf00122g00251

Solute transport > carrier-mediated transport > APC superfamily > AAAP family > auxin transporter (AUX/LAX) (6):
Peaxi162Scf00093g00056 Peaxi162Scf00014g00614 Peaxi162Scf01313g00029 Peaxi162Scf00042g02726 Peaxi162Scf00141g00048 Peaxi162Scf00362g00846

Solute transport > carrier-mediated transport > APC superfamily > AAAP family > gamma-aminobutyric acid transporter (GAT) (3):
Peaxi162Scf00074g01129, Peaxi162Scf00253g00131, Peaxi162Scf00789g00035

Solute transport > carrier-mediated transport > APC superfamily > AAAP family > solute transporter (AAAP) (17):
Peaxi162Scf00019g00321, Peaxi162Scf00020g02020, Peaxi162Scf00076g00615, Peaxi162Scf00076g00617, Peaxi162Scf00094g01012, Peaxi162Scf00167g01331, Peaxi162Scf00253g00417, Peaxi162Scf00284g00125, Peaxi162Scf00284g00135, Peaxi162Scf00286g00327, Peaxi162Scf00332g00118, Peaxi162Scf00377g00919, Peaxi162Scf00451g00075, Peaxi162Scf00451g00723, Peaxi162Scf00662g00415, Peaxi162Scf01149g00020, Peaxi162Scf01161g00322

Identifier: 24.2.3.4
Parent bin: Solute transport > carrier-mediated transport > APC superfamily
Child terms with annotated genes: Solute transport > carrier-mediated transport > APC superfamily > AAAP family > amino acid transporter (AAP) (8); Solute transport > carrier-mediated transport > APC superfamily > AAAP family > amino acid transporter (LHT) (15); Solute transport > carrier-mediated transport > APC superfamily > AAAP family > proline transporter (ProT) (5); Solute transport > carrier-mediated transport > APC superfamily > AAAP family > amino acid transporter (ANT) (4); Solute transport > carrier-mediated transport > APC superfamily > AAAP family > auxin transporter (AUX/LAX) (6); Solute transport > carrier-mediated transport > APC superfamily > AAAP family > gamma-aminobutyric acid transporter (GAT) (3); Solute transport > carrier-mediated transport > APC superfamily > AAAP family > solute transporter (AAAP) (17)
